EMBL GEMs Bacillus oceanisediminis 2691: Exchange and demand reactions
Organism: Bacillus oceanisediminis 2691
206 reactions.

Boundary reactions, extracellular space, both ways: D-Glucose; H2O; 2',3'-Cyclic AMP; 2',3'-Cyclic CMP; 2',3'-Cyclic GMP; 2',3'-Cyclic UMP; 2-Dehydro-D-gluconate; H+; 2 Hydroxymethyl phenol; 2-Phosphoglycolate; 3,4-Dihydroxybenzoate; L-Leucine; 3'-AMP; 3'-cmp; 3'-GMP; 3 Hydroxyphenylacetic acid; 3-Methylbutanoic acid; L-alanine-D-glutamate-meso-2,6-diaminoheptanedioate; 3'-UMP; 4-Hydroxybenzaldehyde; 4-Hydroxybenzoate; L-Alanine; Chloride; L-alanine-D-glutamate-meso-2,6-diaminoheptanedioate-D-alanine; 5-Dehydro-D-gluconate; Dextrin; L-Arabinose; L Arabinitol; 4-Aminobutanoate; Acetoacetate; Acetaldehyde; N-Acetyl-D-glucosamine; Acetate; Choline; Phosphate; Riboflavin; Adenosine; Ammonium; Adenine; Agmatine; L-Malate; D-Alanyl-D-alanine; L-Asparagine; D-Alanine; L-Glutamine; Glycine; L-Serine; L-Threonine; L-Arginine; Allantoin; Cys-Gly; Maltose; Maltotriose; N-Acetyl-D-glucosamine(anhydrous)N-Acetylmuramic acid; D Arabinose; Fe3+; Arbutin; L-Lysine; Ornithine; L-Phenylalanine; Potassium; L-Proline; Beta-Alanine; Cellobiose; Methanol; Alpha Methyl D glucoside; Beta Methylglucoside; R R 2 3 Butanediol; Butanol; Butanesulfonate; Butyrate (n-C4:0); Benzoate; Calcium; 1,5-Diaminopentane; Citrate; Magnesium; Mn2+; Co2+; Zinc; Succinate; Formate; Oxalate; CO2; L-Carnitine; Cytosine; Cu2+; Cu+; O2; L-Glutamate; Cytidine; Decanoate (n-C10:0); Deoxycytidine; 2-Dehydro-3-deoxy-D-gluconate; Dihydroxyacetone; D-Lactate; Deoxyribose; D-Serine; D-Galacturonate; Octadecanoate (n-C18:0); Ethanolamine; Ethanesulfonate; Ethanol; H2; Fe2+; Enterochelin; Fe-enterobactin; Folate; D-Fructose; D-Fructuronate; Fumarate; D-Galactose; Galactitol; Reduced glutathione; D-Gluconate; D Gluconate; D-Glucuronate; Glycerol 3-phosphate; Glycine betaine; Glycerol; Guanosine; Oxidized glutathione; Hydrogen peroxide; Guanine; Hydrogen sulfide; Protoheme; Hexanesulfonate; L-Histidine; 4-Hydroxyphenylacetate; Hydroquinone; Hypoxanthine; Taurine; Isocitrate; Indole 3 acetaldehyde; L-Isoleucine; Isethionic acid; Lactose; L-Lactate; D-Malate; Maltoheptaose; Two linked disacharide pentapeptide murein units (uncrosslinked, middle of chain); Two disacharide linked murein units, pentapeptide crosslinked tetrapeptide (A2pm->D-ala) (middle of chain); Two disacharide linked murein units, pentapeptide corsslinked tripeptide (A2pm->A2pm) (middle of chain); Three linked disacharide pentapeptide murein units (uncrosslinked, middle of chain); Three disacharide linked murein units (pentapeptide crosslinked tetrapeptide (A2pm->D-ala) tetrapeptide corsslinked tetrapeptide (A2pm->D-ala)) (middle of chain); Two disacharide linked murein units, tetrapeptide corsslinked tetrapeptide (A2pm->D-ala) (middle of chain); Three disacharide linked murein units (tetrapeptide crosslinked tetrapeptide (A2pm->D-ala) & tetrapeptide corsslinked tetrapeptide (A2pm->D-ala)) (middle of chain); Two linked disacharide pentapeptide and tetrapeptide murein units (uncrosslinked, middle of chain); Two linked disacharide tetrapeptide murein units (uncrosslinked, middle of chain); Two linked disacharide tetrapeptide and tripeptide murein units (uncrosslinked, middle of chain); Two linked disacharide pentapeptide and tripeptide murein units (uncrosslinked, middle of chain).
Boundary reactions, extracellular space, both ways: L-Methionine; L Methionine S oxide; L methionine R oxide; D-Mannitol; Undecaprenyl-diphospho-N-acetylmuramoyl-(N-acetylglucosamine)-L-ala-D-glu-meso-2,6-diaminopimeloyl-D-ala-D-ala; Undecaprenyl diphosphate; Methanesulfonate; NMN; Nitrite; UMP; N Ribosylnicotinamide C11H15N2O5; Nitrate; Nitric oxide; Uridine; Octanoate (n-C8:0); Phenylacetic acid; (R)-Pantothenate; Propionate (n-C3:0); 1-Propanol; Phenylpropanoate; L-Prolinylglycine; Putrescine; Pullulan (n=1200 repeat units, alpha-1,4 and alph-1,6 bounds); Pyruvate; Sulfate; Urate; L-Tryptophan; L-Tyrosine; L-Valine; Raffinose; Spermidine; Salicin; D-Sorbitol; Shikimate; Sulfur; Sucrose; Sulfoacetate; L-tartrate; Thiamin; Thymidine; Trimethylamine; Trimethylamine N-oxide; Toluene; Trehalose; Tetradecenoate (n-C14:1); Undecaprenyl phosphate; Uracil; Xanthine; D-Xylose.
Boundary reactions, cytosol, leaves the system: P-Cresol; 4-Hydroxy-benzyl alcohol; 5'-deoxyribose; 4-hydroxy-5-methyl-3(2H)-furanone; Lipoate (protein bound); Oxamate; Siroheme.